EMBL GEMs Sinorhizobium fredii NGR234: Arginine and proline metabolism
Organism: Sinorhizobium fredii NGR234
31 reactions and 41 genes.
The model file names no subsystems; reactions are grouped by the subsystem or pathway that their identifiers have in BiGG, VMH, KEGG or MetaCyc, so a group may be only a fragment of its pathway.

- N2-Acetyl-L-ornithine + H2O → Acetate + Ornithine in the cytosol. Acetylornithine deacetylase (EC 3.5.1.16), encoded by YP_002822849.1.
- Carbamoyl phosphate + Ornithine ⇌ L-Citrulline + H+ + Phosphate in the cytosol. Ornithine carbamoyltransferase (EC 2.1.3.3), encoded by YP_002824707.1.
- L-Aspartate + ATP + L-Citrulline → AMP + N(omega)-(L-Arginino)succinate + H+ + Diphosphate in the cytosol. Argininosuccinate synthase (EC 6.3.4.5), encoded by YP_002827739.1.
- N(omega)-(L-Arginino)succinate ⇌ L-Arginine + Fumarate in the cytosol. Argininosuccinate lyase (EC 4.3.2.1), encoded by YP_002827196.1.
- L-Arginine + Pyruvate ⇌ L-Alanine + 2-Oxoarginine in the cytosol. L Arginine pyruvate transaminase (EC 2.6.1.84), encoded by YP_002824751.1.
- H+ + 2-Oxoarginine → CO2 + 4-Guanidinobutanal in the cytosol. Oxoarginine decarboxylase (EC 4.1.1.75), encoded by YP_002824752.1.
- H2O + NAD+ + 4-Guanidinobutanal → 2 H+ + NADH + 4 Guanidinobutanoate in the cytosol. 4 Guanidinobutanoate (EC 1.2.1.54), encoded by YP_002824200.1.
- H2O + 4 Guanidinobutanoate → 4-Aminobutanoate + Urea in the cytosol. 4-Guanidinobutanoate amidinohydrolase (EC 3.5.3.7), encoded by YP_002827047.1.
- 4-Aminobutanoate + 2-Oxoglutarate → L-Glutamate + Succinic semialdehyde in the cytosol. 4-aminobutyrate transaminase (EC 2.6.1.19), encoded by YP_002823267.1 or YP_002823571.1 or YP_002824706.1.
- Acetyl-CoA + L-Glutamate → N-Acetyl-L-glutamate + CoA + H+ in the cytosol. N-acetylglutamate synthase (EC 2.3.1.1), encoded by YP_002822480.1 or YP_002827173.1.
- N-Acetyl-L-glutamate + ATP → N-Acetyl-L-glutamyl 5-phosphate + ADP in the cytosol. Acetylglutamate kinase (EC 2.7.2.8), encoded by YP_002824631.1.
- N-Acetyl-L-glutamate 5-semialdehyde + NADP+ + Phosphate ⇌ N-Acetyl-L-glutamyl 5-phosphate + H+ + NADPH in the cytosol. N-acetyl-g-glutamyl-phosphate reductase (EC 1.2.1.38), encoded by YP_002825561.1.
- N2-Acetyl-L-ornithine + 2-Oxoglutarate ⇌ N-Acetyl-L-glutamate 5-semialdehyde + L-Glutamate in the cytosol. Acetylornithine transaminase (EC 2.6.1.11), encoded by YP_002824706.1.
- N-Acetyl-L-glutamate 5-semialdehyde + H2O → Acetate + L-Glutamate 5-semialdehyde in the cytosol. N-acetylornithine deacetylase, encoded by YP_002822849.1.
- L-Glutamate 5-semialdehyde → 1-Pyrroline-5-carboxylate + H+ + H2O in the cytosol. L-glutamate 5-semialdehyde dehydratase (spontaneous), spontaneous (no gene).
- 1-Pyrroline-5-carboxylate + 2 H2O + NAD+ → L-Glutamate + H+ + NADH in the cytosol. 1-pyrroline-5-carboxylate dehydrogenase (EC 1.5.1.12), encoded by YP_002824654.1.
- ATP + L-Glutamate → ADP + L-Glutamate 5-phosphate in the cytosol. Glutamate 5-kinase (EC 2.7.2.11), encoded by YP_002827658.1.
- L-Glutamate 5-phosphate + H+ + NADPH → L-Glutamate 5-semialdehyde + NADP+ + Phosphate in the cytosol. Glutamate-5-semialdehyde dehydrogenase (EC 1.2.1.41), encoded by YP_002827659.1.
- 1-Pyrroline-5-carboxylate + 2 H+ + NADPH → NADP+ + L-Proline in the cytosol. Pyrroline-5-carboxylate reductase (EC 1.5.1.2), encoded by YP_002826555.1 or YP_002826801.1.
- FAD + L-Proline → 1-Pyrroline-5-carboxylate + FADH2 + H+ in the cytosol. Proline dehydrogenase (EC 1.5.99.8), encoded by YP_002824654.1.
- 1-Pyrroline-5-carboxylate + 2 H+ + NADH → NAD+ + L-Proline in the cytosol. Pyrroline-5-carboxylate reductase(nadh) (EC 1.5.99.8), encoded by YP_002826555.1.
- H2O + NAD+ + Succinic semialdehyde → 2 H+ + NADH + Succinate in the cytosol. Succinate-semialdehyde dehydrogenase (NAD) (EC 1.2.1.24), encoded by YP_002824427.1 or YP_002826659.1 or YP_002827096.1 or YP_002827846.1.
- H2O + NADP+ + Succinic semialdehyde → 2 H+ + NADPH + Succinate in the cytosol. Succinate-semialdehyde dehydrogenase (NADP) (EC 1.2.1.79), encoded by YP_002822913.1 or YP_002826659.1 or YP_002827051.1 or YP_002827096.1 or YP_002827846.1.
- Ornithine → Ammonium + L-Proline in the cytosol. Ornithine cyclodeaminase (EC 4.3.1.12), encoded by YP_002822861.1 or YP_002822898.1 or YP_002824088.1.
- H+ + Ornithine → CO2 + Putrescine in the cytosol. Ornithine Decarboxylase (EC 4.1.1.17), encoded by YP_002827423.1.
- 2-Oxoglutarate + Putrescine → 4-Aminobutanal + L-Glutamate in the cytosol. Putrescine Transaminase (EC 2.6.1.82), no gene assigned.
- 4-Aminobutanal + H2O + NAD+ → 4-Aminobutanoate + 2 H+ + NADH in the cytosol. Aminobutyraldehyde dehydrogenase (EC 1.2.1.3), encoded by YP_002822676.1 or YP_002826687.1.
- 2-Oxoglutarate + Ornithine → L-Glutamate + L-Glutamate 5-semialdehyde in the cytosol. Ornithine transaminase (EC 2.6.1.13), encoded by YP_002824706.1 or YP_002827571.1.
- Agmatine + H2O → Putrescine + Urea in the cytosol. Agmatinase (EC 3.5.3.11), encoded by YP_002822604.1 or YP_002825562.1.
- H2O + L-Prolinylglycine → Glycine + L-Proline in the cytosol. Aminopeptidase (pro-gly), encoded by YP_002825170.1 or YP_002825334.1 or YP_002825447.1 or YP_002827952.1.
- 2 ATP + L-Glutamine + H2O + Bicarbonate → 2 ADP + Carbamoyl phosphate + L-Glutamate + 2 H+ + Phosphate in the cytosol. Carbamoyl-phosphate synthase (glutamine-hydrolysing) (EC 6.3.5.5), encoded by YP_002826786.1 or (YP_002826094.1 and YP_002826786.1).